5-phospho-alpha-D-ribose 1-diphosphate biosynthesis in Candidatus Accumulibacter adjunctus

Class: Metabolic intermediate biosynthesis. Proteins placed by automatic annotation (unreviewed entries).

Sub-pathway: 5-phospho-alpha-D-ribose 1-diphosphate from D-ribose 5-phosphate (route I)
Step 1 of 1: ribose-phosphate diphosphokinase (EC 2.7.6.1). Genes: prs (AW08_01881, A0A011MCZ3)
  D-ribose 5-phosphate + ATP = 5-phospho-alpha-D-ribose 1-diphosphate + AMP + H(+) [RHEA:15609]
